Mismatch repair - Ehrlichia sennetsu
KEGG pathway nse03430
Organism: Ehrlichia sennetsu (Prokaryotes > Bacteria > Alphaproteobacteria > Ehrlichia)
Genes are placed on KEGG's reference pathway by orthology. The organism may not use every step.
Class: Genetic Information Processing > Replication and repair

DNA mismatch repair (MMR) is a highly conserved biological pathway that plays a key role in maintaining genomic stability. MMR corrects DNA mismatches generated during DNA replication, thereby preventing mutations from becoming permanent in dividing cells. MMR also suppresses homologous recombination and was recently shown to play a role in DNA damage signaling. Defects in MMR are associated with genome-wide instability, predisposition to certain types of cancer including HNPCC, resistance to certain chemotherapeutic agents, and abnormalities in meiosis and sterility in mammalian systems. The Escherichia coli MMR pathway has been extensively studied and is well characterized. In E. coli, the mismatch-activated MutS-MutL-ATP complex licenses MutH to incise the nearest unmethylated GATC sequence. UvrD and an exonuclease generate a gap. This gap is filled by pol III and DNA ligase. The GATC sites are then methylated by Dam. Several human MMR proteins have been identified based on their homology to E. coli MMR proteins. These include human homologs of MutS and MutL. Although E. coli MutS and MutL proteins are homodimers, human MutS and MutL homologs are heterodimers. The role of hemimethylated dGATC sites as a signal for strand discrimination is not conserved from E. coli to human. Human MMR is presumed to be nick-directed in vivo, and is thought to discriminate daughter and template strands using a strand-specific nick.

## Genes
mutS (NSE_0335): DNA mismatch repair protein MutS [K03555]
mutL (NSE_0609): DNA mismatch repair protein, MutL/HexB family [K03572]
NSE_0356: helicase, UvrD/Rep family [K03657; EC 5.6.2.4]
recJ (NSE_0712): single-stranded-DNA-specific exonuclease RecJ [K07462; EC 3.1.-.-]
ssb (NSE_0759): single-strand binding protein [K03111]
dnaE (NSE_0167): DNA polymerase III, alpha subunit [K02337; EC 2.7.7.7]
dnaN (NSE_0170): DNA polymerase III, beta subunit [K02338; EC 2.7.7.7]
NSE_0492: putative DNA polymerase III, gamma/tau subunit [K02343; EC 2.7.7.7]
NSE_0644: hypothetical protein [K02340; EC 2.7.7.7]
NSE_0377: hypothetical protein [K02341; EC 2.7.7.7]
dnaQ (NSE_0470): DNA polymerase III, epsilon subunit [K02342; EC 2.7.7.7]
ligA (NSE_0500): DNA ligase, NAD-dependent [K01972; EC 6.5.1.2]
